Organism: Populus trichocarpa
Source: PlantGSEA

Genes (17):
Potri.001G098600 Potri.001G245700 Potri.001G358700 Potri.002G213300 Potri.004G219300 Potri.005G024100 Potri.006G265100 Potri.008G003200 Potri.008G149700 Potri.009G037700 Potri.010G091500 Potri.010G254500 Potri.011G092200 Potri.013G014700 Potri.013G045900 Potri.014G135800 Potri.019G018000

Set: KEGG_PROTEIN_PHOSPHATASE
protein phosphatase
